Protoporphyrin-IX biosynthesis in Planotetraspora silvatica

Class: Porphyrin-containing compound metabolism. Proteins placed by automatic annotation (unreviewed entries).

Sub-pathway: 5-aminolevulinate from L-glutamyl-tRNA(Glu)
Step 1 of 2: glutamyl-tRNA reductase (EC 1.2.1.70). Genes: hemA (Psi02_19930, A0A8J3UNN3)
  (S)-4-amino-5-oxopentanoate + tRNA(Glu) + NADP(+) = L-glutamyl-tRNA(Glu) + NADPH + H(+) [RHEA:12344]
Step 2 of 2: glutamate-1-semialdehyde 2,1-aminomutase (EC 5.4.3.8). Genes: hemL (Psi02_19980, A0A8J3XLG7)
  (S)-4-amino-5-oxopentanoate = 5-aminolevulinate [RHEA:14265]

Sub-pathway: coproporphyrinogen-III from 5-aminolevulinate
Step 1 of 4: porphobilinogen synthase (EC 4.2.1.24). Genes: hemB (Psi02_19960, A0A8J3UIG9)
  2 5-aminolevulinate = porphobilinogen + 2 H2O + H(+) [RHEA:24064]
Step 4 of 4: uroporphyrinogen decarboxylase (EC 4.1.1.37). Genes: hemE_2 (Psi02_77030, A0A8J3USQ7), hemE_1 (Psi02_26310, A0A8J3XLD8)
  uroporphyrinogen III + 4 H(+) = coproporphyrinogen III + 4 CO2 [RHEA:19865]
